A KEGG organism pathway
Organism: Paramecium tetraurelia (Eukaryotes > Protists > Alveolates > Ciliates)
Genes are placed on KEGG's reference pathway by orthology. The organism may not use every step.

## Genes
- GSPATT00005499001: hypothetical protein [K03033]
- GSPATT00024172001: hypothetical protein [K03033]
- GSPATT00000087001: hypothetical protein [K06693]
- PTMB.399c: 26S proteasome regulatory subunit [K06693]
- GSPATT00006479001: hypothetical protein [K03035]
- GSPATT00009780001: hypothetical protein [K03035]
- GSPATT00011239001: hypothetical protein [K03035]
- GSPATT00011424001: hypothetical protein [K03035]
- GSPATT00031964001: hypothetical protein [K03036]
- GSPATT00033724001: hypothetical protein [K03036]
- GSPATT00030068001: hypothetical protein [K03037]
- GSPATT00031340001: hypothetical protein [K03037]
- GSPATT00011718001: hypothetical protein [K03038]
- GSPATT00026763001: hypothetical protein [K03038]
- GSPATT00021263001: hypothetical protein [K03039]
- GSPATT00038207001: hypothetical protein [K03039]
- GSPATT00031440001: hypothetical protein [K03030]
- GSPATT00034464001: hypothetical protein [K03030]
- GSPATT00037449001: hypothetical protein [K03030]
- GSPATT00039618001: hypothetical protein [K03030]
- GSPATT00024649001: hypothetical protein [K03031]
- GSPATT00030538001: hypothetical protein [K03031]
- GSPATT00002991001: hypothetical protein [K10881]
- GSPATT00004687001: hypothetical protein [K10881]
- GSPATT00032439001: hypothetical protein [K03029]
- GSPATT00039066001: hypothetical protein [K03029]
- GSPATT00025361001: hypothetical protein [K03028]
- GSPATT00031542001: hypothetical protein [K03028]
- GSPATT00017481001: hypothetical protein [K03032]
- GSPATT00038321001: hypothetical protein [K03032]
- GSPATT00010547001: hypothetical protein [K06691]
- GSPATT00019670001: hypothetical protein [K06691]
- GSPATT00039712001: hypothetical protein [K06691]
- GSPATT00012855001: hypothetical protein [K03061]
- GSPATT00013162001: hypothetical protein [K03061]
- GSPATT00010198001: hypothetical protein [K03062]
- GSPATT00033527001: hypothetical protein [K03062]
- GSPATT00018329001: hypothetical protein [K03066]
- GSPATT00018783001: hypothetical protein [K03066]
- GSPATT00032089001: hypothetical protein [K03066]
- GSPATT00035118001: hypothetical protein [K03066]
- GSPATT00010663001: hypothetical protein [K03064]
- GSPATT00019560001: hypothetical protein [K03064]
- GSPATT00020982001: hypothetical protein [K03065]
- GSPATT00022888001: hypothetical protein [K03065]
- GSPATT00023663001: hypothetical protein [K03065]
- GSPATT00025927001: hypothetical protein [K03063]
- GSPATT00026102001: hypothetical protein [K03063]
- GSPATT00007131001: hypothetical protein [K02730; EC 3.4.25.1]
- GSPATT00016535001: hypothetical protein [K02730; EC 3.4.25.1]
- GSPATT00028175001: hypothetical protein [K02726; EC 3.4.25.1]
- GSPATT00034969001: hypothetical protein [K02726; EC 3.4.25.1]
- GSPATT00036491001: hypothetical protein [K02726; EC 3.4.25.1]
- GSPATT00037734001: hypothetical protein [K02726; EC 3.4.25.1]
- GSPATT00008211001: hypothetical protein [K02728; EC 3.4.25.1]
- GSPATT00011882001: hypothetical protein [K02728; EC 3.4.25.1]
- GSPATT00024221001: hypothetical protein [K02728; EC 3.4.25.1]
- GSPATT00007653001: hypothetical protein [K02731; EC 3.4.25.1]
- GSPATT00021530001: hypothetical protein [K02731; EC 3.4.25.1]
- GSPATT00022803001: hypothetical protein [K02731; EC 3.4.25.1]
- GSPATT00029760001: hypothetical protein [K02731; EC 3.4.25.1]
- GSPATT00023801001: hypothetical protein [K02729; EC 3.4.25.1]
- GSPATT00033581001: hypothetical protein [K02729; EC 3.4.25.1]
- GSPATT00035566001: hypothetical protein [K02729; EC 3.4.25.1]
- GSPATT00002199001: hypothetical protein [K02725; EC 3.4.25.1]
- GSPATT00004468001: hypothetical protein [K02725; EC 3.4.25.1]
- GSPATT00006664001: hypothetical protein [K02725; EC 3.4.25.1]
- GSPATT00019175001: hypothetical protein [K02725; EC 3.4.25.1]
- GSPATT00037839001: hypothetical protein [K02727; EC 3.4.25.1]
- GSPATT00038556001: hypothetical protein [K02727; EC 3.4.25.1]
- GSPATT00014215001: hypothetical protein [K02738; EC 3.4.25.1]
- GSPATT00037149001: hypothetical protein [K02738; EC 3.4.25.1]
- GSPATT00000307001: hypothetical protein [K02739; EC 3.4.25.1]
- GSPATT00000812001: hypothetical protein [K02739; EC 3.4.25.1]
- GSPATT00003628001: hypothetical protein [K02739; EC 3.4.25.1]
- GSPATT00008636001: hypothetical protein [K02739; EC 3.4.25.1]
- PTMB.213: Proteosome subunit [K02739; EC 3.4.25.1]
- GSPATT00011267001: hypothetical protein [K02735; EC 3.4.25.1]
- GSPATT00011393001: hypothetical protein [K02735; EC 3.4.25.1]
- GSPATT00001231001: hypothetical protein [K02734; EC 3.4.25.1]
- GSPATT00002798001: hypothetical protein [K02734; EC 3.4.25.1]
- GSPATT00001639001: hypothetical protein [K02737; EC 3.4.25.1]
- GSPATT00005428001: hypothetical protein [K02737; EC 3.4.25.1]
- GSPATT00008966001: hypothetical protein [K02737; EC 3.4.25.1]
- GSPATT00025282001: hypothetical protein [K02737; EC 3.4.25.1]
- GSPATT00001905001: hypothetical protein [K02732; EC 3.4.25.1]
- GSPATT00005171001: hypothetical protein [K02732; EC 3.4.25.1]
- GSPATT00027034001: hypothetical protein [K02732; EC 3.4.25.1]
- GSPATT00000401001: hypothetical protein [K02736; EC 3.4.25.1]
- GSPATT00003708001: hypothetical protein [K02736; EC 3.4.25.1]
- GSPATT00032321001: hypothetical protein [K02736; EC 3.4.25.1]
- PTMB.133c: Proteasome subunit [K02736; EC 3.4.25.1]
- GSPATT00018265001: hypothetical protein [K06700]

Name of this pathway: Proteasome - Paramecium tetraurelia
KEGG pathway ptm03050
Class: Genetic Information Processing > Folding, sorting and degradation

The proteasome is a protein-destroying apparatus involved in many essential cellular functions, such as regulation of cell cycle, cell differentiation, signal transduction pathways, antigen processing for appropriate immune responses, stress signaling, inflammatory responses, and apoptosis. It is capable of degrading a variety of cellular proteins in a rapid and timely fashion and most substrate proteins are modified by ubiquitin before their degradation by the proteasome. The proteasome is a large protein complex consisting of a proteolytic core called the 20S particle and ancillary factors that regulate its activity in various ways. The most common form is the 26S proteasome containing one 20S core particle and two 19S regulatory particles that enable the proteasome to degrade ubiquitinated proteins by an ATP-dependent mechanism. Another form is the immunoproteasome containing two 11S regulatory particles, PA28 alpha and PA28 beta, which are induced by interferon gamma under the conditions of intensified immune response. Other regulatory particles include PA28 gamma and PA200. Although PA28 gamma also belongs to a family of activators of the 20S proteasome, it is localized within the nucleus and forms a homoheptamer. PA28 gamma has been implicated in the regulation of cell cycle progression and apoptosis. PA200 has been identified as a large nuclear protein that stimulates proteasomal hydrolysis of peptides.

## Related pathways
- Ubiquitin mediated proteolysis
